Reactions with no subsystem in Niastella vici DJ57
Subsystem of EMBL GEMs Niastella vici DJ57, a genome-scale metabolic model of Niastella vici DJ57. It holds 21 reactions and 19 genes.

reaction | equation | compartment | EC | gene rule | PMID
Alcohol dehydrogenase (propanol) | NAD+ + 1-Propanol <-> H+ + NADH + Propanal | cytosol | 1.1.1.202 | WP_081144998.1 | -
Arsenate reductase (thioredoxin) | Arsenate + Reduced thioredoxin -> Arsenite + H2O + Oxidized thioredoxin | cytosol | 1.20.4.4 | WP_081145277.1 | -
CYSS2 | O-Acetyl-L-serine + Thiosulfate -> Acetate + S-Sulfo-L-cysteine | cytosol | 2.5.1.47 | WP_081150678.1 | -
SCYSSL | 2 Reduced glutathione + S-Sulfo-L-cysteine <-> L-Cysteine + Oxidized glutathione + H+ + Sulfite | cytosol | - | - | -
Cysteine lyase (nadph) | L-Cysteine + H+ + NADPH -> L-Alanine + Hydrogen sulfide + NADP+ | cytosol | - | WP_081152044.1 | -
Biomass reaction | 0.000215957 10-Formyltetrahydrofolate + 0.497466 L-Alanine + 0.000215957 S-Adenosyl-L-methionine + 0.286451 L-Arginine + 0.233442 L-Asparagine + 0.233442 L-Aspartate + 52.4155 ATP + 0.00504062 Calcium + 0.00504062 Chloride + 0.000557809 CoA + 9.68419e-05 Co2+ + 0.129292 CTP + 0.000686609 Cu2+ + 0.0886878 L-Cysteine + 0.0253397 DATP + 0.0261638 DCTP + 0.0261638 DGTP + 0.0253397 DTTP + 0.000215957 FAD + 0.00650293 Fe2+ + 0.00756142 Fe3+ + 0.254849 L-Glutamine + 0.254849 L-Glutamate + 0.59329 Glycine + 0.208303 GTP + 47.0666 H2O + 0.0917461 L-Histidine + 0.281354 L-Isoleucine + 0.189029 Potassium + 0.436303 L-Leucine + 0.332324 L-Lysine + 0.148832 L-Methionine + 0.00840103 Magnesium + 0.000215957 5,10-Methylenetetrahydrofolate + 0.000669178 Mn2+ + 9.68419e-05 Menaquinol 8 + 0.00177318 NAD+ + 0.000432883 NADP+ + 0.179414 L-Phenylalanine + 0.214074 L-Proline + 0.000215957 Pyridoxal 5'-phosphate + 0.000215957 Riboflavin + 0.208977 L-Serine + 0.004201 Sulfate + 0.000215957 5,6,7,8-Tetrahydrofolate + 0.000215957 Thiamine diphosphate + 0.245675 L-Threonine + 0.0550478 L-Tryptophan + 0.133541 L-Tyrosine + 0.0968419 Undecaprenyl-diphospho-N-acetylmuramoyl-(N-acetylglucosamine)-L-ala-D-glu-meso-2,6-diaminopimeloyl-D-ala-D-ala + 0.139553 UTP + 0.409798 L-Valine + 0.000330231 Zinc -> 52.2462 ADP + 52.2462 H+ + 52.242 Phosphate + 0.749462 Diphosphate | cytosol | - | - | -
Cysteine transaminase irreversible | L-Glutamate + Mercaptopyruvate -> 2-Oxoglutarate + L-Cysteine | cytosol | 2.6.1.3 | WP_081145780.1 or WP_081149448.1 | -
Cystathionine b synthase | L-Homocysteine + L-Serine -> H2O + L Cystathionine | cytosol | - | WP_081147683.1 | -
Cystathionine g lyase | H2O + L Cystathionine -> 2-Oxobutanoate + L-Cysteine + Ammonium | cytosol | - | WP_081147715.1 | -
3 hydroxyacyl CoA dehydratase  3 hydroxydodecanoyl CoA | (S)-3-Hydroxydodecanoyl-CoA <-> H2O + Trans Dodec 2 enoyl CoA | cytosol | - | WP_081153028.1 | -
Glutathione peroxidase | Oxidized glutathione + 2 H2O <-> 2 Reduced glutathione + Hydrogen peroxide | extracellular space | - | WP_081145876.1 | -
3 hydroxyacyl CoA dehydrogenase  acetoacetyl CoA | Acetoacetyl-CoA + H+ + NADH <-> NAD+ + S 3 Hydroxybutyryl CoA | cytosol | - | WP_081145973.1 or WP_081152162.1 | -
3 hydroxyacyl CoA dehydratase  3 hydroxybutanoyl CoA | S 3 Hydroxybutyryl CoA <-> Crotonoyl-CoA + H2O | cytosol | - | WP_081153028.1 | -
IMP cyclohydrolase | 5-Formamido-1-(5-phospho-D-ribosyl)imidazole-4-carboxamide -> H2O + IMP | cytosol | 3.5.4.10 | WP_081145890.1 | -
3-ketoacyl-CoA thiolase | 3-Oxohexanoyl-CoA + CoA -> Acetyl-CoA + Butanoyl-CoA | cytosol | 2.3.1.9 | WP_081155949.1 | -
Hydroxymethylglutaryl CoA synthase (ir) | Acetoacetyl-CoA + Acetyl-CoA + H2O -> CoA + H+ + Hydroxymethylglutaryl CoA | cytosol | 2.3.3.10 | - | -
Methylmalonate semialdehyde dehydrogenase | CoA + NAD+ + 2R 2 Methyl 3 oxopropanoate -> CO2 + NADH + Propanoyl-CoA | cytosol | - | WP_081149425.1 | -
Phosphoglycerate mutase | 3-Phospho-D-glycerate <-> D-Glycerate 2-phosphate | cytosol | 5.4.2.12 | WP_081144508.1 | -
Xylose isomerase | D-Fructose -> D-Glucose | cytosol | 5.3.1.5 | WP_081150636.1 | -
Oxygen Independent coproporphyrinogen-III oxidase | 2 S-Adenosyl-L-methionine + Coproporphyrinogen III + 2 NADPH + 2 Ferredoxin (oxidized form 4:2) -> 2 CO2 + 2 5'-Deoxyadenosine + 2 H+ + 2 L-Methionine + 2 NADP+ + Protoporphyrinogen IX + 2 Ferredoxin (reduced form 4:2) | cytosol | - | WP_081148798.1 | -
Ferredoxin : nadp reductase | H+ + NADH + 2 NADP+ + Ferredoxin (reduced form 4:2) -> NAD+ + 2 NADPH + Ferredoxin (oxidized form 4:2) | cytosol | - | WP_081149434.1 | -

Genes: WP_081144998.1, WP_081145277.1, WP_081148798.1, WP_081152044.1, WP_081150678.1, WP_081145780.1, WP_081149448.1, WP_081147715.1, WP_081147683.1, WP_081153028.1, WP_081149434.1, WP_081145876.1, WP_081145973.1, WP_081152162.1, WP_081145890.1, WP_081155949.1, WP_081149425.1, WP_081144508.1, WP_081150636.1